Pyridoxal 5'-phosphate salvage in Kaistella flava (ex Peng et al. 2021)

Class: Cofactor metabolism. Proteins placed by automatic annotation (unreviewed entries).

Sub-pathway: pyridoxal 5'-phosphate from pyridoxine 5'-phosphate
Step 1 of 1: pyridoxal 5'-phosphate synthase (EC 1.4.3.5). Genes: pdxH (Q73A0000_00565, A0A7M2Y6G1)
  pyridoxine 5'-phosphate + O2 = pyridoxal 5'-phosphate + H2O2 [RHEA:15149]
  pyridoxamine 5'-phosphate + O2 + H2O = pyridoxal 5'-phosphate + H2O2 + NH4(+) [RHEA:15817]
